Organism: Lupinus albus
Source: MapMan bin assignment (PLAZA 5.0)

Genes assigned to this bin (9):
Lalb_Chr01g0004921, Lalb_Chr02g0152181, Lalb_Chr02g0156041, Lalb_Chr14g0362691, Lalb_Chr16g0388721, Lalb_Chr20g0112651, Lalb_Chr21g0313781, Lalb_Chr24g0403001, Lalb_Chr25g0289031

MapMan bin: Protein homeostasis > ubiquitin-proteasome system > ubiquitin-fold protein deconjugation > ubiquitin deconjugation > OTU deubiquitinase activities > deubiquitinase (OTU6-12)
Identifier: 19.2.3.1.2.5
Parent bin: Protein homeostasis > ubiquitin-proteasome system > ubiquitin-fold protein deconjugation > ubiquitin deconjugation > OTU deubiquitinase activities
